FoF1-type ATP synthase in Cupriavidus necator N-1

Genome GCF_000219215.1 (Betaproteobacteria); 9 of 12 orthologous groups present.

- AtpA, FoF1-type ATP synthase, alpha subunit (COG0056; EC 7.1.2.2): CNE_RS17550 (WP_013958386.1, 513 aa)
  ATP + H2O + 4 H(+)(in) = ADP + phosphate + 5 H(+)(out)
- AtpD, FoF1-type ATP synthase, beta subunit (COG0055; EC 7.1.2.2): CNE_RS17540 (WP_013958384.1, 467 aa)
  ATP + H2O + 4 H(+)(in) = ADP + phosphate + 5 H(+)(out)
- AtpG, FoF1-type ATP synthase, gamma subunit (COG0224; EC 7.1.2.2): CNE_RS17545 (WP_013958385.1, 291 aa)
  ATP + H2O + 4 H(+)(in) = ADP + phosphate + 5 H(+)(out)
- AtpH, FoF1-type ATP synthase, delta subunit (COG0712; EC 7.1.2.2): CNE_RS17555 (WP_013958387.1, 180 aa)
  ATP + H2O + 4 H(+)(in) = ADP + phosphate + 5 H(+)(out)
- AtpC, FoF1-type ATP synthase, epsilon subunit (COG0355; EC 7.1.2.2): CNE_RS17535 (WP_013958383.1, 138 aa)
  ATP + H2O + 4 H(+)(in) = ADP + phosphate + 5 H(+)(out)
- AtpB, FoF1-type ATP synthase, membrane subunit a (COG0356; EC 7.1.2.2): CNE_RS17570 (WP_026201048.1, 288 aa)
  ATP + H2O + 4 H(+)(in) = ADP + phosphate + 5 H(+)(out)
- AtpF, FoF1-type ATP synthase, membrane subunit b or b' (COG0711; EC 7.1.2.2): CNE_RS17560 (WP_013958388.1, 156 aa)
  ATP + H2O + 4 H(+)(in) = ADP + phosphate + 5 H(+)(out)
- AtpE, FoF1-type ATP synthase, membrane subunit c/Archaeal/vacuolar-type H+-ATPase, subunit K (COG0636; EC 7.1.2.2): CNE_RS17565 (WP_013958389.1, 88 aa)
  ATP + H2O + 4 H(+)(in) = ADP + phosphate + 5 H(+)(out)
- AtpI, FoF1-type ATP synthase accessory protein AtpI (COG3312; EC 7.1.2.2): CNE_RS17575 (WP_013958391.1, 167 aa)
  ATP + H2O + 4 H(+)(in) = ADP + phosphate + 5 H(+)(out)
Not found in this genome: AtpZ (COG5336), Atp1 (COG5756), AtpR (COG5757)
